Gorai.005G245700 targets (part 1 of 2)
Gossypium raimondii, PlantRegMap

Method: promoter scan with the factor's binding motif, no further support

Genes with the motif in their promoter (1871):
Gorai.009G090800, Gorai.007G188800, Gorai.012G078500, Gorai.010G126500, Gorai.005G242000, Gorai.007G110800, Gorai.002G020700, Gorai.011G059700, Gorai.012G096400, Gorai.006G101400, Gorai.011G020000, Gorai.004G050400, Gorai.012G031400, Gorai.005G265200, Gorai.009G295500, Gorai.009G414500, Gorai.002G254800, Gorai.009G230700, Gorai.001G068700, Gorai.007G283000, Gorai.001G101000, Gorai.011G276700, Gorai.001G243900, Gorai.011G024200, Gorai.008G021500,
Gorai.005G230500, Gorai.009G273800, Gorai.009G312100, Gorai.012G154300, Gorai.007G246200, Gorai.001G093100, Gorai.007G293800, Gorai.012G003400, Gorai.013G225800, Gorai.004G206000, Gorai.005G093700, Gorai.001G011900, Gorai.008G242700, Gorai.007G016900, Gorai.007G088700, Gorai.004G032600, Gorai.007G002600, Gorai.013G004400, Gorai.005G237500, Gorai.007G286300, Gorai.010G153200, Gorai.005G157400, Gorai.010G153700, Gorai.010G007200, Gorai.013G025700,
Gorai.013G160400, Gorai.003G086300, Gorai.007G173700, Gorai.007G319300, Gorai.002G107200, Gorai.011G220400, Gorai.008G068700, Gorai.011G227600, Gorai.005G066600, Gorai.007G329700, Gorai.010G182800, Gorai.007G069900, Gorai.011G208100, Gorai.009G200500, Gorai.004G032700, Gorai.007G010600, Gorai.001G045700, Gorai.006G049400, Gorai.009G422400, Gorai.009G392700, Gorai.013G066700, Gorai.006G237100, Gorai.007G117200, Gorai.011G103600, Gorai.011G038600,
Gorai.005G049300, Gorai.003G142700, Gorai.001G240700, Gorai.007G311600, Gorai.002G157200, Gorai.005G079200, Gorai.008G106400, Gorai.002G132800, Gorai.012G081800, Gorai.007G263600, Gorai.013G022900, Gorai.001G151000, Gorai.013G012700, Gorai.008G252300, Gorai.008G215300, Gorai.002G208900, Gorai.004G277000, Gorai.006G057100, Gorai.002G249800, Gorai.006G031700, Gorai.005G148100, Gorai.005G132500, Gorai.012G057600, Gorai.011G112800, Gorai.013G213600,
Gorai.002G163600, Gorai.005G020700, Gorai.008G272100, Gorai.007G364000, Gorai.006G094900, Gorai.007G303000, Gorai.008G016100, Gorai.001G242100, Gorai.013G027100, Gorai.012G157500, Gorai.002G082200, Gorai.011G190700, Gorai.008G268500, Gorai.004G004600, Gorai.007G009000, Gorai.007G109400, Gorai.009G001500, Gorai.010G123700, Gorai.006G176200, Gorai.001G256000, Gorai.010G092900, Gorai.008G153700, Gorai.009G078300, Gorai.010G112200, Gorai.013G023200,
Gorai.011G141700, Gorai.013G038500, Gorai.007G206900, Gorai.011G126900, Gorai.002G164000, Gorai.003G072400, Gorai.011G283800, Gorai.005G105900, Gorai.008G167300, Gorai.005G025100, Gorai.004G263700, Gorai.001G062000, Gorai.010G056000, Gorai.010G038500, Gorai.003G015400, Gorai.003G151100, Gorai.012G137300, Gorai.008G230700, Gorai.011G147700, Gorai.006G088000, Gorai.009G329500, Gorai.006G015900, Gorai.003G056800, Gorai.010G070700, Gorai.001G262300,
Gorai.007G117000, Gorai.007G077200, Gorai.013G089600, Gorai.007G302200, Gorai.009G224300, Gorai.013G265900, Gorai.001G033000, Gorai.003G119800, Gorai.002G069500, Gorai.007G075900, Gorai.013G000900, Gorai.009G154400, Gorai.009G162800, Gorai.010G133900, Gorai.008G131700, Gorai.013G053500, Gorai.005G211200, Gorai.003G015000, Gorai.008G275900, Gorai.003G159300, Gorai.009G142800, Gorai.008G005500, Gorai.002G078900, Gorai.011G140600, Gorai.001G111400,
Gorai.007G097000, Gorai.008G190900, Gorai.009G325100, Gorai.007G299700, Gorai.001G255300, Gorai.004G267100, Gorai.012G184200, Gorai.006G188200, Gorai.012G015500, Gorai.002G243800, Gorai.005G250600, Gorai.001G269100, Gorai.006G164200, Gorai.003G036200, Gorai.012G053500, Gorai.007G267200, Gorai.005G065800, Gorai.009G233400, Gorai.001G100300, Gorai.009G084600, Gorai.002G236100, Gorai.011G057500, Gorai.008G258000, Gorai.013G033200, Gorai.009G410300,
Gorai.011G063800, Gorai.001G112200, Gorai.005G082700, Gorai.002G087400, Gorai.007G372100, Gorai.008G088300, Gorai.003G112300, Gorai.002G127900, Gorai.002G111600, Gorai.007G268800, Gorai.005G038200, Gorai.007G018400, Gorai.002G239400, Gorai.007G043100, Gorai.005G213200, Gorai.003G176600, Gorai.002G023000, Gorai.003G128100, Gorai.011G002600, Gorai.006G071700, Gorai.009G116600, Gorai.001G098300, Gorai.013G080200, Gorai.012G014400, Gorai.006G198300,
Gorai.007G116800, Gorai.006G130400, Gorai.007G063400, Gorai.002G048400, Gorai.003G114400, Gorai.010G020000, Gorai.002G227400, Gorai.007G152500, Gorai.008G183700, Gorai.001G238300, Gorai.004G098200, Gorai.010G219500, Gorai.011G179100, Gorai.007G204400, Gorai.009G088300, Gorai.001G028100, Gorai.003G019600, Gorai.009G327800, Gorai.002G082900, Gorai.002G220000, Gorai.003G098300, Gorai.008G087200, Gorai.010G229100, Gorai.008G147900, Gorai.001G145700,
Gorai.007G219500, Gorai.001G216500, Gorai.013G071300, Gorai.011G235400, Gorai.001G026500, Gorai.007G100900, Gorai.004G253900, Gorai.009G216000, Gorai.009G053100, Gorai.005G217300, Gorai.009G019500, Gorai.001G216200, Gorai.005G006300, Gorai.004G105600, Gorai.001G156300, Gorai.010G218800, Gorai.007G163400, Gorai.008G046400, Gorai.002G135100, Gorai.004G028200, Gorai.002G070200, Gorai.012G135500, Gorai.008G195300, Gorai.009G303400, Gorai.012G063600,
Gorai.006G134200, Gorai.004G285900, Gorai.007G275800, Gorai.001G033500, Gorai.010G134400, Gorai.013G134200, Gorai.009G186600, Gorai.013G176100, Gorai.001G082600, Gorai.004G285800, Gorai.007G078500, Gorai.002G183700, Gorai.007G196000, Gorai.009G391600, Gorai.009G179100, Gorai.002G024700, Gorai.007G056900, Gorai.009G144000, Gorai.009G253600, Gorai.004G049800, Gorai.009G105000, Gorai.013G229400, Gorai.005G141800, Gorai.009G061600, Gorai.002G005000,
Gorai.013G198400, Gorai.008G023700, Gorai.009G439100, Gorai.009G207000, Gorai.008G151200, Gorai.009G191900, Gorai.006G232600, Gorai.003G073100, Gorai.007G148400, Gorai.002G228100, Gorai.009G427800, Gorai.008G263100, Gorai.011G265500, Gorai.001G091100, Gorai.005G130900, Gorai.001G155000, Gorai.002G254300, Gorai.012G120700, Gorai.001G059600, Gorai.012G002200, Gorai.003G100800, Gorai.013G083500, Gorai.008G105800, Gorai.013G048700, Gorai.004G240400,
Gorai.007G138000, Gorai.001G220900, Gorai.012G004700, Gorai.009G046800, Gorai.009G006100, Gorai.003G093100, Gorai.008G262800, Gorai.002G153700, Gorai.013G034700, Gorai.002G167700, Gorai.008G103400, Gorai.009G420700, Gorai.004G178000, Gorai.008G042200, Gorai.001G182500, Gorai.011G159400, Gorai.013G256700, Gorai.001G260200, Gorai.003G121300, Gorai.011G133800, Gorai.007G140000, Gorai.005G085400, Gorai.010G028400, Gorai.012G072600, Gorai.005G024900,
Gorai.009G372700, Gorai.007G026700, Gorai.011G114900, Gorai.005G259500, Gorai.013G132000, Gorai.007G326600, Gorai.010G121000, Gorai.008G066800, Gorai.002G183500, Gorai.008G100500, Gorai.001G219900, Gorai.010G095200, Gorai.003G019100, Gorai.001G185500, Gorai.001G015600, Gorai.002G170100, Gorai.010G214000, Gorai.005G169000, Gorai.008G057600, Gorai.003G159600, Gorai.002G029900, Gorai.006G239000, Gorai.006G156800, Gorai.011G235300, Gorai.009G338300,
Gorai.004G263800, Gorai.009G153000, Gorai.004G272500, Gorai.008G096300, Gorai.010G003000, Gorai.010G079600, Gorai.007G353000, Gorai.007G222800, Gorai.013G098100, Gorai.008G214000, Gorai.001G180900, Gorai.001G115600, Gorai.005G196900, Gorai.005G022700, Gorai.006G117200, Gorai.008G111400, Gorai.006G201200, Gorai.009G282100, Gorai.010G014300, Gorai.007G038100, Gorai.006G013800, Gorai.002G060000, Gorai.011G059100, Gorai.013G036100, Gorai.012G187200,
Gorai.007G309700, Gorai.011G227700, Gorai.006G265300, Gorai.011G208400, Gorai.009G451700, Gorai.013G115700, Gorai.012G157200, Gorai.012G172700, Gorai.004G271600, Gorai.008G050700, Gorai.011G187200, Gorai.009G064100, Gorai.001G010500, Gorai.012G077900, Gorai.008G254600, Gorai.003G130900, Gorai.002G118400, Gorai.009G303200, Gorai.009G190800, Gorai.006G064700, Gorai.001G036800, Gorai.N006500, Gorai.009G296300, Gorai.011G235700, Gorai.003G026200,
Gorai.001G249700, Gorai.006G074200, Gorai.006G012100, Gorai.002G195000, Gorai.013G189600, Gorai.002G040600, Gorai.011G028200, Gorai.005G087300, Gorai.009G091200, Gorai.002G029000, Gorai.008G028300, Gorai.006G046100, Gorai.013G053200, Gorai.008G134600, Gorai.004G265200, Gorai.007G173300, Gorai.004G160500, Gorai.013G149900, Gorai.001G011300, Gorai.005G144000, Gorai.012G120200, Gorai.010G034700, Gorai.004G073100, Gorai.013G144600, Gorai.008G006100,
Gorai.003G162100, Gorai.009G384300, Gorai.013G125800, Gorai.001G175100, Gorai.001G134600, Gorai.010G130000, Gorai.008G002000, Gorai.001G264200, Gorai.008G132000, Gorai.002G198900, Gorai.012G064600, Gorai.007G203400, Gorai.010G019100, Gorai.002G025500, Gorai.001G119300, Gorai.004G126400, Gorai.009G199800, Gorai.006G047900, Gorai.012G014900, Gorai.001G124700, Gorai.008G138500, Gorai.009G175800, Gorai.009G297600, Gorai.007G032600, Gorai.004G208800,
Gorai.001G232500, Gorai.005G117800, Gorai.006G198500, Gorai.011G211500, Gorai.009G286200, Gorai.010G116500, Gorai.013G260900, Gorai.001G275000, Gorai.006G273800, Gorai.004G069600, Gorai.003G160600, Gorai.006G140600, Gorai.011G223700, Gorai.007G263800, Gorai.005G065700, Gorai.009G407600, Gorai.007G322900, Gorai.011G256100, Gorai.007G225800, Gorai.004G232000, Gorai.003G096100, Gorai.013G033700, Gorai.007G163000, Gorai.013G113200, Gorai.007G003200,
Gorai.003G126900, Gorai.008G136800, Gorai.004G115800, Gorai.010G090400, Gorai.005G057600, Gorai.010G044000, Gorai.007G131200, Gorai.002G225200, Gorai.007G337300, Gorai.011G137700, Gorai.005G231000, Gorai.010G140200, Gorai.003G146500, Gorai.010G155400, Gorai.001G192000, Gorai.009G026700, Gorai.003G099300, Gorai.001G041800, Gorai.010G124000, Gorai.010G128100, Gorai.004G178700, Gorai.008G108800, Gorai.006G104500, Gorai.009G174900, Gorai.005G192000,
Gorai.010G018200, Gorai.004G232400, Gorai.013G112900, Gorai.002G181900, Gorai.003G147900, Gorai.009G114500, Gorai.004G029600, Gorai.008G105200, Gorai.004G058800, Gorai.008G121100, Gorai.004G226200, Gorai.008G211600, Gorai.004G007900, Gorai.013G129200, Gorai.001G177500, Gorai.006G162300, Gorai.011G283500, Gorai.007G246400, Gorai.007G033900, Gorai.010G231900, Gorai.001G235800, Gorai.001G238200, Gorai.010G241000, Gorai.005G006900, Gorai.002G249100,
Gorai.001G206500, Gorai.003G075800, Gorai.008G017100, Gorai.011G029400, Gorai.013G196600, Gorai.008G048100, Gorai.011G292400, Gorai.004G067900, Gorai.009G106500, Gorai.001G071800, Gorai.013G097200, Gorai.009G198200, Gorai.006G207500, Gorai.002G207300, Gorai.008G077600, Gorai.011G267000, Gorai.011G241900, Gorai.002G073700, Gorai.005G164300, Gorai.006G148800, Gorai.008G119300, Gorai.002G096400, Gorai.010G029600, Gorai.012G009300, Gorai.N004100,
Gorai.010G181700, Gorai.001G154800, Gorai.013G086000, Gorai.004G087100, Gorai.008G211500, Gorai.001G187000, Gorai.008G268300, Gorai.002G170000, Gorai.013G176500, Gorai.001G064600, Gorai.003G128400, Gorai.012G065500, Gorai.009G296100, Gorai.006G201000, Gorai.008G002300, Gorai.002G101200, Gorai.005G139000, Gorai.004G161200, Gorai.010G213600, Gorai.007G334900, Gorai.011G113800, Gorai.004G113100, Gorai.013G099200, Gorai.005G061700, Gorai.005G044800,
Gorai.011G036200, Gorai.011G110300, Gorai.008G031000, Gorai.009G235500, Gorai.008G228600, Gorai.005G040400, Gorai.007G344500, Gorai.007G289600, Gorai.013G124000, Gorai.012G022000, Gorai.011G212400, Gorai.006G139100, Gorai.002G066400, Gorai.011G050200, Gorai.008G292800, Gorai.001G246900, Gorai.008G262200, Gorai.007G244000, Gorai.009G003400, Gorai.001G050800, Gorai.004G235500, Gorai.007G020600, Gorai.008G100600, Gorai.009G350900, Gorai.004G010100,
Gorai.008G101500, Gorai.007G113600, Gorai.004G068900, Gorai.013G266300, Gorai.005G233600, Gorai.001G127100, Gorai.006G212800, Gorai.010G035400, Gorai.007G300600, Gorai.010G205500, Gorai.010G234800, Gorai.010G244300, Gorai.005G076300, Gorai.013G109400, Gorai.005G177200, Gorai.007G359300, Gorai.004G233400, Gorai.007G321600, Gorai.007G192000, Gorai.009G006900, Gorai.003G091300, Gorai.N000800, Gorai.008G205700, Gorai.006G103800, Gorai.007G358100,
Gorai.006G255900, Gorai.009G027100, Gorai.004G245600, Gorai.011G256000, Gorai.008G037600, Gorai.008G282800, Gorai.006G010000, Gorai.010G054900, Gorai.007G046900, Gorai.010G058500, Gorai.011G190400, Gorai.011G148300, Gorai.001G267900, Gorai.001G160300, Gorai.009G224400, Gorai.002G113200, Gorai.007G252500, Gorai.007G003000, Gorai.007G341000, Gorai.005G077100, Gorai.009G306900, Gorai.005G127300, Gorai.008G107400, Gorai.004G068000, Gorai.009G128000,
Gorai.010G170000, Gorai.004G114300, Gorai.012G169500, Gorai.001G179500, Gorai.013G046500, Gorai.007G244500, Gorai.011G109100, Gorai.007G233500, Gorai.013G164700, Gorai.N001500, Gorai.010G199100, Gorai.007G121500, Gorai.004G193300, Gorai.003G163900, Gorai.013G223800, Gorai.007G208000, Gorai.003G089000, Gorai.009G048800, Gorai.003G008300, Gorai.007G107600, Gorai.002G164100, Gorai.009G109800, Gorai.007G008300, Gorai.001G222000, Gorai.008G227100,
Gorai.009G237900, Gorai.007G340000, Gorai.005G075700, Gorai.001G033100, Gorai.002G245300, Gorai.002G201200, Gorai.N016700, Gorai.009G151700, Gorai.013G145600, Gorai.006G101100, Gorai.004G170600, Gorai.001G055600, Gorai.009G020400, Gorai.005G111800, Gorai.011G268700, Gorai.002G083100, Gorai.010G131400, Gorai.006G253100, Gorai.006G055700, Gorai.002G259000, Gorai.008G214800, Gorai.008G136200, Gorai.009G188200, Gorai.006G212600, Gorai.002G200200,
Gorai.013G017900, Gorai.013G272000, Gorai.011G199600, Gorai.005G262600, Gorai.003G124300, Gorai.001G038900, Gorai.012G109100, Gorai.011G173000, Gorai.005G078500, Gorai.010G243300, Gorai.011G063600, Gorai.007G143200, Gorai.009G125300, Gorai.006G181900, Gorai.007G256800, Gorai.005G171100, Gorai.006G184700, Gorai.009G281100, Gorai.013G061600, Gorai.001G129700, Gorai.009G092500, Gorai.003G084200, Gorai.013G187000, Gorai.005G112400, Gorai.009G061200,
Gorai.008G198100, Gorai.011G284300, Gorai.004G061300, Gorai.003G131300, Gorai.001G184900, Gorai.009G224100, Gorai.004G176600, Gorai.013G163300, Gorai.011G044900, Gorai.013G043700, Gorai.009G098700, Gorai.006G071200, Gorai.003G062200, Gorai.006G260000, Gorai.009G213600, Gorai.010G046800, Gorai.005G126700, Gorai.001G267200, Gorai.013G023300, Gorai.001G271600, Gorai.009G099200, Gorai.011G046500, Gorai.004G241500, Gorai.007G003100, Gorai.010G159300,
Gorai.009G220300, Gorai.009G114200, Gorai.004G238100, Gorai.009G359000, Gorai.001G062300, Gorai.008G061800, Gorai.001G112600, Gorai.011G045700, Gorai.011G095100, Gorai.005G006500, Gorai.010G233500, Gorai.013G104200, Gorai.005G110000, Gorai.003G065700, Gorai.002G132400, Gorai.001G177700, Gorai.003G088400, Gorai.002G088300, Gorai.004G002200, Gorai.002G268400, Gorai.011G040200, Gorai.013G027800, Gorai.001G201200, Gorai.003G166200, Gorai.008G053700,
Gorai.013G093600, Gorai.001G229800, Gorai.008G149400, Gorai.012G149900, Gorai.003G082300, Gorai.004G225200, Gorai.005G172100, Gorai.004G237600, Gorai.012G007800, Gorai.004G020100, Gorai.004G186200, Gorai.011G081700, Gorai.001G114300, Gorai.001G259400, Gorai.011G162300, Gorai.004G101800, Gorai.010G047700, Gorai.013G029100, Gorai.013G010700, Gorai.005G096000, Gorai.011G124500, Gorai.006G201400, Gorai.007G375600, Gorai.007G348300, Gorai.007G007900,
Gorai.007G263300, Gorai.010G175800, Gorai.002G248700, Gorai.004G273200, Gorai.002G226700, Gorai.009G119900, Gorai.005G202000, Gorai.010G014200, Gorai.007G265600, Gorai.009G358600, Gorai.013G091200, Gorai.013G265800, Gorai.010G051600, Gorai.007G258400, Gorai.009G024300, Gorai.006G031200, Gorai.011G112700, Gorai.008G060400, Gorai.003G074600, Gorai.011G264400, Gorai.006G149900, Gorai.011G204600, Gorai.008G015400, Gorai.004G015300, Gorai.004G060600,
Gorai.007G374800, Gorai.012G003500, Gorai.010G047300, Gorai.006G107300, Gorai.N003500, Gorai.012G175600, Gorai.002G118100, Gorai.012G064300, Gorai.007G021600, Gorai.011G185800, Gorai.003G030500, Gorai.006G008100, Gorai.009G033500, Gorai.011G228400, Gorai.004G283200, Gorai.004G105500, Gorai.004G219100, Gorai.006G075500, Gorai.011G226900, Gorai.008G192500, Gorai.011G113200, Gorai.006G024200, Gorai.009G173800, Gorai.005G047900, Gorai.009G019900,
Gorai.012G083500, Gorai.011G093400, Gorai.009G040300, Gorai.006G146300, Gorai.013G073400, Gorai.004G006700, Gorai.002G195300, Gorai.012G125200, Gorai.010G201300, Gorai.009G351300, Gorai.013G053800, Gorai.007G311500, Gorai.009G367300, Gorai.005G114100, Gorai.008G113500, Gorai.007G003500, Gorai.002G105900, Gorai.007G014900, Gorai.002G223600, Gorai.009G037100, Gorai.005G082800, Gorai.013G121100, Gorai.004G210600, Gorai.004G202800, Gorai.008G229500,
Gorai.007G038600, Gorai.012G167200, Gorai.008G172300, Gorai.013G072200, Gorai.009G281500, Gorai.011G041800, Gorai.006G000400, Gorai.012G142700, Gorai.010G058900, Gorai.006G183300, Gorai.009G211100, Gorai.010G141300, Gorai.013G206800, Gorai.008G198800, Gorai.007G028800, Gorai.013G259800, Gorai.008G095100, Gorai.002G223900, Gorai.013G208900, Gorai.006G273500, Gorai.005G201400, Gorai.009G220200, Gorai.002G216900, Gorai.009G405500, Gorai.003G117600,
Gorai.004G040600, Gorai.002G198600, Gorai.001G069700, Gorai.013G048400, Gorai.002G166300, Gorai.001G267500, Gorai.007G006300, Gorai.006G271800, Gorai.005G255300, Gorai.005G246500, Gorai.011G233800, Gorai.002G120600, Gorai.009G293800, Gorai.011G012800, Gorai.008G040800, Gorai.007G048500, Gorai.008G079700, Gorai.013G090100, Gorai.002G182000, Gorai.008G149500, Gorai.005G198400, Gorai.013G039300, Gorai.013G205300, Gorai.004G106400, Gorai.001G147900
